L-proline biosynthesis in Alysiella crassa

Class: Amino-acid biosynthesis. Proteins placed by automatic annotation (unreviewed entries).

Sub-pathway: L-glutamate 5-semialdehyde from L-glutamate
Step 1 of 2: glutamate 5-kinase (EC 2.7.2.11). Genes: proB (NCTC10283_00114, A0A376BK71)
  L-glutamate + ATP = L-glutamyl 5-phosphate + ADP [RHEA:14877]
Step 2 of 2: glutamate-5-semialdehyde dehydrogenase (EC 1.2.1.41). Genes: proA (NCTC10283_01223, A0A376BMS9)
  L-glutamate 5-semialdehyde + phosphate + NADP(+) = L-glutamyl 5-phosphate + NADPH + H(+) [RHEA:19541]

Sub-pathway: L-proline from L-glutamate 5-semialdehyde
Step 1 of 1: pyrroline-5-carboxylate reductase (EC 1.5.1.2). Genes: proC (NCTC10283_01477, A0A376BSL5)
  L-proline + NAD(+) = (S)-1-pyrroline-5-carboxylate + NADH + 2 H(+) [RHEA:14105]
  L-proline + NADP(+) = (S)-1-pyrroline-5-carboxylate + NADPH + 2 H(+) [RHEA:14109]
